tyrosine degradation I

Organism: Eragrostis curvula
Source: Plant Reactome R-ECU-1119506

Inferred computationally, by protein orthology, from the curated rice pathway; names of forms and residue numbers follow that pathway's proteins.

Parent pathway: Amino acid catabolism

Steps, following the curated links (steps without a link are placed after those that make their inputs):

1. Tyrosine aminotransferase
Reaction: L-Tyr + 2OG -> L-Glu + HPP
Compartment: cytosol
Enzyme or catalyst: aminotransferase / tyrosine aminotransferase, L-tyrosine:2-oxoglutarate transaminase activity (EC 2.6.1.5)
Where:
  L-Tyr = L-tyrosine zwitterion
  2OG = 2-oxoglutarate(2-)
  L-Glu = L-glutamate(1-)
  HPP = 3-(4-hydroxyphenyl)pyruvate
  aminotransferase / tyrosine aminotransferase = any of EJB05_24095, EJB05_24096, Homologues of aminotransferase / tyrosine transaminase, EJB05_42471, EJB05_26235
  Homologues of aminotransferase / tyrosine transaminase = any of EJB05_27245, EJB05_27243, EJB05_54398
Next: step 2

2. Conversion of HPP to HGTA
Reaction: HPP + O2 -> CO2 + HGTA
Compartment: cytosol
Enzyme or catalyst: EJB05_24493, 4-hydroxyphenylpyruvate dioxygenase activity (EC 1.13.11.27)
Where:
  HGTA = homogentisate
Next: step 3
Leads on, in another pathway, to: Conversion of HGTA to MPBQ (in Vitamin E biosynthesis)

3. Homogentisate 1,2-dioxygenase
Reaction: O2 + HGTA -> 4MAA
Compartment: cytosol
Enzyme or catalyst: Homologues of homogentisate 1,2-dioxygenase, homogentisate 1,2-dioxygenase activity (EC 1.13.11.5)
Where:
  4MAA = 4-maleylacetoacetate
  Homologues of homogentisate 1,2-dioxygenase = any of EJB05_46628, EJB05_46609
Next: step 4

4. Maleylacetoacetate isomerase
Reaction: 4MAA -> 4FAA
Compartment: cytosol
Enzyme or catalyst: maleylacetoacetate isomerase, maleylacetoacetate isomerase activity (EC 5.2.1.2)
Where:
  4FAA = 4-fumarylacetoacetate(2-)
  maleylacetoacetate isomerase = any of EJB05_02821, EJB05_02828, Homologues of glutathione S-transferase / maleylacetoacetate isomerase, Homologues of glutathione S-transferase/ maleylacetoacetate isomerase
  Homologues of glutathione S-transferase / maleylacetoacetate isomerase = any of EJB05_50819, EJB05_28538
  Homologues of glutathione S-transferase/ maleylacetoacetate isomerase = any of EJB05_21209, EJB05_21223
Next: step 5

5. Fumarylacetoacetase
Reaction: H2O + 4FAA -> fumarate + ACA
Compartment: mitochondrion
Enzyme or catalyst: EJB05_24703, fumarylacetoacetase activity (EC 3.7.1.2)
Where:
  fumarate = fumaric acid
  ACA = acetoacetic acid

6. Tyrosine aminotransferase
Reaction: L-Tyr [plastid] + 2OG [plastid stroma] -> L-Glu [plastid stroma] + p-hydroxyphenylpyruvate [plastid]
Enzyme or catalyst: Homologues of transaminase / tyrosine transaminase [plastid], L-tyrosine:2-oxoglutarate transaminase activity (EC 2.6.1.5)
Where:
  p-hydroxyphenylpyruvate = 4-hydroxyphenylpyruvic acid
  Homologues of transaminase / tyrosine transaminase = any of EJB05_18279, EJB05_18297

Participating genes (19): EJB05_02821, EJB05_02828, EJB05_18279, EJB05_18297, EJB05_21209, EJB05_21223, EJB05_24095, EJB05_24096, EJB05_24493, EJB05_24703, EJB05_26235, EJB05_27243, EJB05_27245, EJB05_28538, EJB05_42471, EJB05_46609, EJB05_46628, EJB05_50819, EJB05_54398